Cysteine biosynthesis in Geosporobacter ferrireducens IRF9

Genome GCF_001750685.1 (Clostridia); 6 of 8 orthologous groups present.

- CysN, Sulfate adenylyltransferase large subunit (COG2895; EC 2.7.7.4): Gferi_RS06085 (WP_069974735.1, 612 aa)
- CysC, Adenylylsulfate kinase (COG0529; EC 2.7.1.25): Gferi_RS06085 (WP_069974735.1, 612 aa), Gferi_RS06105 (WP_069974739.1, 199 aa)
- CysH, Phosphoadenylyl sulfate (PAPS) reductase (COG0175; EC 1.8.4.8): Gferi_RS06090 (WP_069974736.1, 293 aa)
- CysI, Sulfite reductase beta subunit (hemoprotein) (COG0155; EC 1.8.1.2): Gferi_RS06125 (WP_069974743.1, 764 aa)
- CysE, Serine acetyltransferase (COG1045; EC 2.3.1.30): Gferi_RS17260 (WP_069981492.1, 214 aa)
- CysK, Cysteine synthase (COG0031; EC 2.5.1.47): Gferi_RS02700 (WP_069974176.1, 307 aa), Gferi_RS19585 (WP_069979489.1, 467 aa), Gferi_RS26750 (WP_069981148.1, 474 aa), Gferi_RS27995 (WP_156782334.1, 48 aa)
Not found in this genome: MET3 (COG2046), CysJ (COG0369)
